Chlorophyll a biosynthesis I

Organism: Hordeum vulgare
Source: Plant Reactome R-HVU-1119412

Inferred computationally, by protein orthology, from the curated rice pathway; names of forms and residue numbers follow that pathway's proteins.

Parent pathway: Cofactor biosyntheses

Steps:

(1) chlorophyllide a+phytyl-PP->chlorophyll a+diphosphate
Inputs: chlorophyllide a + phytyl-PP
Outputs: chlorophyll a + PPi
Location: plastid stroma
Enzyme or catalyst: LOC123441047, chlorophyll synthetase activity (EC 2.5.1.62)
Where:
  phytyl-PP = (E)-3,7,11,15-tetramethylhexadec-2-en-1-yl diphosphate

Genes (1): LOC123441047